L-threonine biosynthesis in Gelidibacter maritimus

Class: Amino-acid biosynthesis. Proteins placed by automatic annotation (unreviewed entries).

Sub-pathway: L-threonine from L-aspartate
Step 1 of 5: aspartate kinase (EC 2.7.2.4). Genes: H3Z82_03195 (A0A7W2M2Z7), H3Z82_03510 (A0A7W2M345)
  L-aspartate + ATP = 4-phospho-L-aspartate + ADP [RHEA:23776]
Step 1 of 5: aspartate kinase (EC 2.7.2.4); homoserine dehydrogenase (EC 1.1.1.3). Genes: thrA (H3Z82_07760, A0A7W2M4M1), thrA (H3Z82_15520, A0A7W2M7G3)
  L-aspartate + ATP = 4-phospho-L-aspartate + ADP [RHEA:23776]
  L-homoserine + NAD(+) = L-aspartate 4-semialdehyde + NADH + H(+) [RHEA:15757]
  L-homoserine + NADP(+) = L-aspartate 4-semialdehyde + NADPH + H(+) [RHEA:15761]
Step 2 of 5: aspartate-semialdehyde dehydrogenase (EC 1.2.1.11). Genes: asd (H3Z82_14375, A0A7W2M793)
  L-aspartate 4-semialdehyde + phosphate + NADP(+) = 4-phospho-L-aspartate + NADPH + H(+) [RHEA:24284]
Step 4 of 5: homoserine kinase (EC 2.7.1.39). Genes: thrB (H3Z82_07755, A0A7W2M4L0)
  L-homoserine + ATP = O-phospho-L-homoserine + ADP + H(+) [RHEA:13985]
Step 5 of 5: threonine synthase (EC 4.2.3.1). Genes: thrC (H3Z82_07745, A0A7W2M4J7)
  O-phospho-L-homoserine + H2O = L-threonine + phosphate [RHEA:10840]
